Organism: Ketogulonicigenium vulgare Y25, genome GCF_000164885.1 (Alphaproteobacteria); 10 of 10 orthologous groups of one pathway present.

- PyrB, Asparta (COG0540; Hte carbamoyltransferase, catalytic subunit): EIO_RS02855 (WP_013383396.1, 321 aa)
- PyrC, Dihydroorotase (COG0418; EC 3.5.2.3): EIO_RS06850 (WP_044008156.1, 348 aa)
- AllB, Dihydroorotase (COG0044; EC 3.5.2.3): EIO_RS02850 (WP_044008123.1, 432 aa), EIO_RS15940 (WP_013385694.1, 485 aa)
- PyrD, Dihydroorotate dehydrogenase (COG0167; EC 1.3.5.2): EIO_RS10685 (WP_013384910.1, 350 aa)
- PyrE, Orotate phosphoribosyltransferase (COG0461; EC 2.4.2.10): EIO_RS06845 (WP_013384182.1, 224 aa)
- PyrF, Orotidine-5'-phosphate decarboxylase (COG0284; EC 4.1.1.23): EIO_RS00050 (WP_013382860.1, 231 aa)
- Adk, Adenylate kinase (COG0563; EC 2.7.4.3): EIO_RS12700 (WP_013385302.1, 219 aa)
- PyrH, Uridylate kinase (COG0528; EC 2.7.4.22): EIO_RS05315 (WP_013383887.1, 242 aa)
- Ndk, Nucleoside diphosphate kinase (COG0105; EC 2.7.4.6): EIO_RS08110 (WP_013384432.1, 140 aa)
- PyrG, CTP synthase (UTP-ammonia lyase) (COG0504; EC 6.3.4.2): EIO_RS03715 (WP_013383565.1, 547 aa)

Pathway or system: Pyrimidine biosynthesis.
